Pyrroloquinoline quinone biosynthesis in Dokdonella koreensis DS-123

Class: Cofactor biosynthesis. Proteins placed by automatic annotation (unreviewed entries).

Member: pyrroloquinoline-quinone synthase (EC 1.3.3.11). Genes: pqqC (I596_3134, A0A160DX88)
  6-(2-amino-2-carboxyethyl)-7,8-dioxo-1,2,3,4,7,8-hexahydroquinoline-2,4-dicarboxylate + 3 O2 = pyrroloquinoline quinone + 2 H2O2 + 2 H2O + H(+) [RHEA:10692]
Member: PqqA peptide cyclase (EC 1.21.98.4). Genes: pqqE (I596_3132, A0A161HRN8)
  [PQQ precursor protein] + S-adenosyl-L-methionine = E-Y cross-linked-[PQQ precursor protein] + 5'-deoxyadenosine + L-methionine + H(+) [RHEA:56836]
Other members. Genes: pqqB (I596_3135, A0A160DWT0), pqqD (I596_3133, A0A160DYJ6), I596_3136 (A0A167H677)
